Primary bile acid biosynthesis in unclassified RF39 Mollicutes (metagenomic species pangenome msp_1157)
Subsystem of Gut microbiome atlas model msp_1157, a genome-scale metabolic model of unclassified RF39 Mollicutes (metagenomic species pangenome msp_1157). It holds 4 reactions.
The model file names no subsystems; reactions are grouped by the subsystem or pathway that their identifiers have in BiGG, VMH, KEGG or MetaCyc, so a group may be only a fragment of its pathway.

reaction | equation | compartment | EC | gene rule | PMID
rxn02015: Taurocholate amidohydrolase | H2O + Taurocholate ⇌ Taurine + Cholate | cytosol | 3.5.1.24 | - | -
rxn02796: chenodeoxycholoyltaurine amidohydrolase | H2O + Taurochenodeoxycholate ⇌ Taurine + Chenodiol | cytosol | 3.5.1.24, 3.5.1.74 | - | -
rxn02795: Glycochenodeoxycholate amidohydrolase | H2O + Glycochenodeoxycholate ⇌ Glycine + Chenodiol | cytosol | 3.5.1.24 | - | -
rxn04068: Glycocholate amidohydrolase | H2O + Glycocholate ⇌ Glycine + Cholate | cytosol | 3.5.1.24 | - | -